A KEGG organism pathway
Organism: Tunturiibacter gelidiferens (Prokaryotes > Bacteria > Acidobacteriota > Tunturiibacter)
Genes are placed on KEGG's reference pathway by orthology. The organism may not use every step.
Only part of this genome's gene assignments is listed here.

[Reactions]
  UDP-glucose => UDP-6-sulfoquinovose. UDP-glucose + Sulfite <=> UDP-6-sulfoquinovose + H2O (R05775, EC 3.13.1.1). Catalysed by UDP-sulfoquinovose synthase: RBB81_03200.
  (2R)-3-Sulfolactate <=> 3-Sulfopyruvate. (2R)-3-Sulfolactate + NAD+ <=> 3-Sulfopyruvate + NADH + H+ (R07136, EC 1.1.1.37). Catalysed by malate dehydrogenase: mdh (RBB81_11495).

This pathway is Sulfoquinovose metabolism - Tunturiibacter gelidiferens.
KEGG pathway tgi00566
